Organism: Kalanchoe laxiflora
Source: PlantRegMap
Method: promoter scan with the factor's binding motif, no further support

Genes with the motif in their promoter (363):
Kaladp0047s0033, Kaladp0095s0159, Kaladp0045s0076, Kaladp0024s0799, Kaladp0034s0216, Kaladp0071s0384, Kaladp0039s0762, Kaladp0095s0428, Kaladp0016s0010, Kaladp0666s0010, Kaladp0076s0300, Kaladp0038s0078, Kaladp0087s0203, Kaladp0588s0002, Kaladp0912s0010, Kaladp0030s0104, Kaladp0042s0035, Kaladp1006s0014, Kaladp0058s0184, Kaladp0046s0198, Kaladp0048s0846, Kaladp0095s0268, Kaladp0100s0024, Kaladp0008s0169, Kaladp0016s0098,
Kaladp0059s0347, Kaladp0027s0045, Kaladp0071s0395, Kaladp0427s0021, Kaladp0520s0004, Kaladp0016s0369, Kaladp0029s0108, Kaladp0048s0254, Kaladp0081s0115, Kaladp0809s0035, Kaladp0050s0080, Kaladp0056s0057, Kaladp0868s0031, Kaladp0039s0330, Kaladp0008s0542, Kaladp0496s0005, Kaladp0003s0129, Kaladp0101s0124, Kaladp0011s0790, Kaladp0091s0118, Kaladp0839s0003, Kaladp0010s0157, Kaladp0033s0333, Kaladp0054s0062, Kaladp0024s0473,
Kaladp0076s0348, Kaladp0808s0048, Kaladp0071s0209, Kaladp0047s0198, Kaladp0033s0050, Kaladp0042s0056, Kaladp0009s0040, Kaladp0073s0003, Kaladp0515s0200, Kaladp0026s0106, Kaladp0032s0081, Kaladp0060s0144, Kaladp0040s0318, Kaladp0069s0012, Kaladp0039s0576, Kaladp0027s0049, Kaladp0351s0006, Kaladp0101s0005, Kaladp0032s0344, Kaladp0039s0163, Kaladp0967s0029, Kaladp0008s0707, Kaladp0030s0022, Kaladp0011s0122, Kaladp0098s0025,
Kaladp0084s0004, Kaladp0045s0383, Kaladp0092s0132, Kaladp0011s1099, Kaladp0081s0212, Kaladp0071s0193, Kaladp0066s0049, Kaladp0095s0559, Kaladp0030s0108, Kaladp0067s0215, Kaladp0040s0275, Kaladp0024s0928, Kaladp0079s0042, Kaladp0337s0012, Kaladp0039s0440, Kaladp0032s0058, Kaladp0095s0836, Kaladp0071s0208, Kaladp0049s0016, Kaladp0011s0344, Kaladp0039s0750, Kaladp0057s0038, Kaladp0056s0073, Kaladp0048s0081, Kaladp0033s0048,
Kaladp0048s0541, Kaladp0095s0119, Kaladp0001s0206, Kaladp0055s0457, Kaladp0886s0002, Kaladp0008s0646, Kaladp0086s0013, Kaladp0114s0013, Kaladp0058s0485, Kaladp0048s0729, Kaladp0024s0824, Kaladp0003s0056, Kaladp0065s0033, Kaladp0092s0148, Kaladp0048s0743, Kaladp0047s0078, Kaladp0049s0008, Kaladp0050s0110, Kaladp0053s0410, Kaladp0086s0031, Kaladp0058s0510, Kaladp0008s0168, Kaladp0008s0424, Kaladp0067s0258, Kaladp0088s0089,
Kaladp0032s0023, Kaladp0053s0422, Kaladp0085s0074, Kaladp0036s0095, Kaladp0075s0059, Kaladp0002s0016, Kaladp0053s0431, Kaladp0095s0631, Kaladp0060s0009, Kaladp0016s0099, Kaladp1038s0009, Kaladp0061s0171, Kaladp0020s0065, Kaladp0026s0014, Kaladp0068s0125, Kaladp0001s0281, Kaladp0061s0068, Kaladp0095s0477, Kaladp0036s0288, Kaladp0076s0251, Kaladp0004s0021, Kaladp0081s0356, Kaladp0055s0045, Kaladp0076s0059, Kaladp0099s0144,
Kaladp0091s0174, Kaladp0091s0164, Kaladp0088s0085, Kaladp1141s0002, Kaladp0060s0011, Kaladp0058s0579, Kaladp0045s0068, Kaladp0057s0051, Kaladp0421s0003, Kaladp0033s0091, Kaladp0058s0573, Kaladp0048s0103, Kaladp0067s0161, Kaladp0024s0073, Kaladp0010s0077, Kaladp0011s0151, Kaladp0028s0085, Kaladp0045s0039, Kaladp0081s0401, Kaladp0076s0026, Kaladp0081s0357, Kaladp0008s0795, Kaladp0091s0139, Kaladp0095s0450, Kaladp0808s0005,
Kaladp0095s0697, Kaladp0034s0158, Kaladp0018s0176, Kaladp0040s0677, Kaladp0042s0062, Kaladp0027s0067, Kaladp0048s0566, Kaladp0011s0673, Kaladp0024s0790, Kaladp0039s0053, Kaladp0040s0714, Kaladp0067s0199, Kaladp0037s0350, Kaladp0048s0037, Kaladp0996s0002, Kaladp0550s0045, Kaladp0076s0178, Kaladp0773s0008, Kaladp0050s0049, Kaladp0027s0044, Kaladp0037s0154, Kaladp1218s0006, Kaladp0076s0162, Kaladp0149s0001, Kaladp0049s0004,
Kaladp0095s0001, Kaladp0037s0385, Kaladp0039s0642, Kaladp0055s0384, Kaladp0029s0133, Kaladp0032s0217, Kaladp0043s0264, Kaladp0071s0362, Kaladp0058s0468, Kaladp0088s0036, Kaladp0055s0234, Kaladp0032s0290, Kaladp0027s0066, Kaladp0023s0028, Kaladp0011s0017, Kaladp0071s0091, Kaladp0001s0257, Kaladp0671s0028, Kaladp0055s0032, Kaladp0079s0030, Kaladp0082s0078, Kaladp0045s0470, Kaladp0039s0147, Kaladp0099s0019, Kaladp1319s0019,
Kaladp0011s0345, Kaladp0059s0254, Kaladp0040s0303, Kaladp0040s0721, Kaladp0053s0521, Kaladp0662s0004, Kaladp0374s0002, Kaladp0092s0156, Kaladp0068s0362, Kaladp0073s0016, Kaladp0024s0631, Kaladp0008s0726, Kaladp0024s0223, Kaladp0011s1227, Kaladp0011s0493, Kaladp0091s0089, Kaladp0024s0324, Kaladp0055s0254, Kaladp0047s0273, Kaladp0674s0107, Kaladp0011s0142, Kaladp0009s0038, Kaladp0081s0338, Kaladp0003s0026, Kaladp0048s0091,
Kaladp0042s0265, Kaladp0040s0644, Kaladp0024s0456, Kaladp0055s0329, Kaladp0053s0239, Kaladp0034s0041, Kaladp0050s0128, Kaladp0055s0344, Kaladp0033s0293, Kaladp0055s0065, Kaladp0022s0081, Kaladp0072s0070, Kaladp0024s0218, Kaladp0034s0050, Kaladp0008s0907, Kaladp0032s0345, Kaladp0011s1064, Kaladp0010s0058, Kaladp0067s0303, Kaladp0101s0169, Kaladp0967s0008, Kaladp0001s0205, Kaladp0008s0647, Kaladp0061s0071, Kaladp0053s0062,
Kaladp0666s0034, Kaladp0013s0030, Kaladp1249s0003, Kaladp0001s0046, Kaladp0071s0110, Kaladp0050s0345, Kaladp0039s0486, Kaladp0053s0432, Kaladp0058s0462, Kaladp0102s0068, Kaladp0088s0120, Kaladp0011s0237, Kaladp0032s0289, Kaladp0011s0505, Kaladp0061s0157, Kaladp0048s0756, Kaladp0442s0044, Kaladp0029s0136, Kaladp0082s0009, Kaladp0001s0201, Kaladp0048s0396, Kaladp0048s0326, Kaladp0080s0164, Kaladp0081s0411, Kaladp0887s0003,
Kaladp0024s0444, Kaladp0024s0693, Kaladp0674s0196, Kaladp0034s0120, Kaladp0515s0231, Kaladp0038s0142, Kaladp0418s0008, Kaladp0168s0005, Kaladp0096s0039, Kaladp0087s0033, Kaladp0867s0046, Kaladp0003s0024, Kaladp0055s0462, Kaladp0053s0044, Kaladp0081s0325, Kaladp0011s1113, Kaladp0058s0482, Kaladp0192s0001, Kaladp0040s0549, Kaladp0044s0076, Kaladp0011s0650, Kaladp0053s0382, Kaladp0048s0227, Kaladp0075s0021, Kaladp0421s0002,
Kaladp0039s0626, Kaladp0011s0360, Kaladp0079s0054, Kaladp0011s1021, Kaladp0095s0671, Kaladp0427s0015, Kaladp0046s0089, Kaladp0058s0645, Kaladp0073s0132, Kaladp0038s0037, Kaladp0076s0269, Kaladp0039s0738, Kaladp0009s0026, Kaladp0050s0228, Kaladp0058s0036, Kaladp0019s0017, Kaladp0008s0618, Kaladp0010s0134, Kaladp0064s0144, Kaladp0008s0496, Kaladp0060s0053, Kaladp0035s0044, Kaladp0039s0293, Kaladp0059s0045, Kaladp0095s0558,
Kaladp0011s0985, Kaladp0036s0009, Kaladp0008s0425, Kaladp0059s0183, Kaladp0011s0829, Kaladp0024s0875, Kaladp0058s0095, Kaladp0055s0163, Kaladp1228s0009, Kaladp0076s0069, Kaladp0011s0948, Kaladp0630s0073, Kaladp0038s0079

Regulon: Kaladp0043s0101 targets
